Organism: Brassica napus. Proteins placed by automatic annotation (unreviewed entries).

Member: 2-methoxy-6-polyprenyl-1,4-benzoquinol methylase (EC 2.1.1.201). Genes: BnaC03g13010D (GSBRNA2T00060709001, A0A078FBU5), BnaC09g32920D (GSBRNA2T00033403001, A0A078GHH5), BnaA10g11360D (GSBRNA2T00065650001, A0A078HN86), BnaC02g11630D (GSBRNA2T00074485001, A0A078HWQ7)
  a 2-methoxy-6-(all-trans-polyprenyl)benzene-1,4-diol + S-adenosyl-L-methionine = a 5-methoxy-2-methyl-3-(all-trans-polyprenyl)benzene-1,4-diol + S-adenosyl-L-homocysteine + H(+) [RHEA:28286]
Member: 3-demethylubiquinol 3-O-methyltransferase (EC 2.1.1.64); polyprenyldihydroxybenzoate methyltransferase (EC 2.1.1.114). Genes: BnaA04g17950D (GSBRNA2T00043384001, A0A078GWR5)
  a 3-demethylubiquinol + S-adenosyl-L-methionine = a ubiquinol + S-adenosyl-L-homocysteine + H(+) [RHEA:44380]
  a 3-demethylubiquinone + S-adenosyl-L-methionine = a ubiquinone + S-adenosyl-L-homocysteine [RHEA:81215]
  a 3,4-dihydroxy-5-(all-trans-polyprenyl)benzoate + S-adenosyl-L-methionine = a 4-hydroxy-3-methoxy-5-(all-trans-polyprenyl)benzoate + S-adenosyl-L-homocysteine + H(+) [RHEA:44452]
Member: 4-hydroxybenzoate polyprenyltransferase (EC 2.5.1.39). Genes: BnaA03g46160D (GSBRNA2T00048889001, A0A078FDA1), BnaA01g13340D (GSBRNA2T00079573001, A0A078I2U2), BnaC01g15470D (GSBRNA2T00014764001, A0A078IXH8), BnaC07g50260D (GSBRNA2T00037554001, A0A078JAF9)
  an all-trans-polyprenyl diphosphate + 4-hydroxybenzoate = a 4-hydroxy-3-(all-trans-polyprenyl)benzoate + diphosphate [RHEA:44504]
Member: 4-hydroxy-3-methoxy-5-polyprenylbenzoate decarboxylase (EC 4.1.1.130). Genes: BnaC02g35100D (GSBRNA2T00082508001, A0A078I986), BnaA06g39820D (GSBRNA2T00002956001, A0A078IQ21), BnaAnng29750D (GSBRNA2T00084261001, A0A078JUQ5)
  a 4-hydroxy-3-methoxy-5-(all-trans-polyprenyl)benzoate + H(+) = a 2-methoxy-6-(all-trans-polyprenyl)phenol + CO2 [RHEA:81179]
Other members. Genes: BnaA06g13240D (GSBRNA2T00035596001, A0A078GPW9), BnaC05g14800D (GSBRNA2T00072317001, A0A078HT45)

Pathway: ubiquinone biosynthesis (cofactor biosynthesis) in Brassica napus.
